EMBL GEMs Sulfitobacter noctilucicola NB 77: genome-scale metabolic model of Sulfitobacter noctilucicola NB 77
Built automatically with CarveMe from the RefSeq genome (Machado et al. 2018, PMID 30192979).

The model has 1644 reactions, 1214 metabolites and 864 genes. Metabolites by compartment: cytosol 872, periplasm 192, extracellular space 150.
The model file names no subsystems; reactions are grouped by the subsystem or pathway that their identifiers have in BiGG, VMH, KEGG or MetaCyc, so a group may be only a fragment of its pathway.

Subsystems (reactions, genes):
- Exchange and demand reactions: 151, 0
- Cell Envelope Biosynthesis: 123, 50
- Cofactor and Prosthetic Group Biosynthesis: 119, 103
- Glycerophospholipid metabolism: 118, 15
- Transport, Inner Membrane: 104, 63
- Nucleotide Salvage Pathway: 102, 56
- Alternate Carbon Metabolism: 100, 93
- Transport, Outer Membrane Porin: 77, 4
- Transport: 57, 53
- Membrane Lipid Metabolism: 56, 42
- Inorganic Ion Transport and Metabolism: 37, 30
- Arginine and proline metabolism: 36, 33
- Murein Recycling: 28, 18
- Purine and Pyrimidine Biosynthesis: 23, 24
- Transport, Outer Membrane: 20, 7
- Valine, leucine, and isoleucine metabolism: 19, 26
- Tyrosine, Tryptophan, and Phenylalanine Metabolism: 19, 28
- Lipopolysaccharide Biosynthesis / Recycling: 19, 12
- Methionine Metabolism: 18, 13
- Glycolysis / Gluconeogenesis: 18, 20
- Lysine metabolism: 17, 12
- Transport, extracellular: 17, 13
- Oxidative Phosphorylation: 17, 23
- Histidine metabolism: 16, 19
- Reactions with no subsystem: 14, 11
- PHAs Metabolism: 14, 1
- Pentose phosphate pathway: 13, 12
- Aromatic Compounds Degradation, B Ketoadipate pathway: 12, 13
- Threonine and Lysine Metabolism: 12, 16
- Folate Metabolism: 12, 12
- Glycine and Serine Metabolism: 11, 10
- Murein Biosynthesis: 11, 10
- Pyruvate metabolism: 10, 12
- Citric Acid Cycle: 10, 10
- Amino acids and related molecules: 9, 5
- Cysteine Metabolism: 8, 15
- Nitrogen metabolism: 8, 9
- 4 hydroxyphenylacetate catabolism: 7, 9
- Carbohydrates and related molecules: 7, 5
- Tyrosine metabolism: 6, 9
- Nucleotides and nucleic acids: 6, 5
- Lipids: 5, 3
- Alanine and Aspartate Metabolism: 5, 9
- Methylglyoxal Metabolism: 5, 5
- Polyprenyl Metabolism: 5, 2
- Anaplerotic Reactions: 5, 7
- NAD Metabolism: 5, 4
- Aromatic Compound degradation: 4, 1
- Valine, leucine and isoleucine degradation: 4, 2
- Central Metabolism: 4, 6
- Galactose metabolism: 4, 1
- Glutamate metabolism: 4, 10
- Glyoxylate and dicarboxylate metabolism: 4, 7
- Fatty Acid Degradation: 3, 5
- Vitamins and Cofactor Biosynthesis: 3, 3
- Butanoate metabolism: 3, 1
- Nucleotide Metabolism: 3, 3
- TCA cycle: 3, 5
- Amino Acid Metabolism: 3, 3
- Glycerolipid metabolism: 3, 3
- Other Amino Acid Metabolism: 3, 4
- Folate biosynthesis: 3, 2
- Pyrimidine catabolism: 3, 3
- Fatty acid activation: 3, 3
- Energy Metabolism: 3, 2
- Glycine, serine, alanine, and threonine metabolism: 3, 3
- Phenylalanine metabolism: 3, 6
- Propanoate metabolism: 2, 2
- Nucleotides: 2, 2
- Redox Metabolism: 2, 3
- ATP-driven transport: 2, 5
- Glycine, serine and threonine metabolism: 2, 1
- Alternate Carbon and Nitrogen source, Amines and Polyamines Metabolism: 2, 2
- Aromatic Compounds Degradation, Toluene Pathway: 2, 2
- Glycerolipid Synthesis: 2, 1
- Riboflavin metabolism: 2, 3
- Glyoxylate Metabolism: 2, 3
- Glutathione metabolism: 2, 3
- Fructose and mannose metabolism: 2, 2
- Mannitol Metabolism: 2, 1
- Biomass and maintenance functions: 2, 2
- Fatty Acid Metabolism: 2, 0
- Respiration: 2, 2
- Benzoate degradation: 1, 2
- Carbohydrate Metabolism: 1, 0
- Purine metabolism (De novo): 1, 2
- Stickland Reaction: 1, 1
- Phenylacetyl-CoA pathway: 1, 3
- Methane metabolism: 1, 3
- Wood Ljungadhl Pathway: 1, 1
- Phosphate and sulfur: 1, 0
- Membrane bioenergetics: 1, 0
- Photosynthesis: 1, 0
- Glycolysis: 1, 0
- Putative Transporters: 1, 0
- One carbon pool by folate: 1, 2
- Membrane Metabolism: 1, 0
- Purine metabolism: 1, 1
- Terpenoid backbone biosynthesis: 1, 2
- Channel-type facilitator: 1, 5
- Starch and sucrose metabolism: 1, 0
- Inositol phosphate metabolism: 1, 2
- 1 2 Propanediol Catabolism: 1, 1
- Inositol Metabolism: 1, 1
- Other: 1, 0
- Vitamin B6 metabolism: 1, 1
- Pyridoxine Metabolism: 1, 1
- Secondary transporters: 1, 0
- Alanine, aspartate and glutamate metabolism: 1, 2
- Oxidoreduction of electron transfer metabolites: 1, 1
- SUCC transport: 1, 1
- FUM transport: 1, 0
- Cofactor and Prosthetic Group Metabolism: 1, 3
- Pyrimidine metabolism: 1, 1
- Tryptophan metabolism: 1, 7
- Sulfur metabolism: 1, 0
- UREA CYCLE: 1, 3
- Transport, ABC system: 1, 5

Biomass reaction Biomass reaction: 0.000215957 10-Formyltetrahydrofolate + 0.497466 L-Alanine + 0.000215957 S-Adenosyl-L-methionine + 0.286451 L-Arginine + 0.233442 L-Asparagine + 0.233442 L-Aspartate + 52.4155 ATP + 0.00504062 Calcium + 0.00504062 Chloride + 0.000557809 Coenzyme A + 9.68419e-05 Co2+ + 0.129292 CTP + 0.000686609 Cu2+ + 0.0886878 L-Cysteine + 0.0253397 DATP + 0.0261638 DCTP + 0.0261638 DGTP + 0.0253397 DTTP + 0.000215957 Flavin adenine dinucleotide oxidized + 0.00650293 Fe2+ + 0.00756142 Fe3+ + 0.254849 L-Glutamine + 0.254849 L-Glutamate + 0.59329 Glycine + 0.208303 GTP + 47.0666 H2O + 0.0917461 L-Histidine + 0.281354 L-Isoleucine + 0.189029 Potassium + 0.436303 L-Leucine + 0.332324 L-Lysine + 0.148832 L-Methionine + 0.00840103 Magnesium + 0.000215957 5,10-Methylenetetrahydrofolate + 0.000669178 Mn2+ + 9.68419e-05 Menaquinol 8 + 0.00177318 Nicotinamide adenine dinucleotide + 0.000432883 Nicotinamide adenine dinucleotide phosphate + 0.179414 L-Phenylalanine + 0.214074 L-Proline + 0.000215957 Pyridoxal 5'-phosphate + 0.000215957 Riboflavin + 0.208977 L-Serine + 0.004201 Sulfate + 0.000215957 5,6,7,8-Tetrahydrofolate + 0.000215957 Thiamine diphosphate + 0.245675 L-Threonine + 0.0550478 L-Tryptophan + 0.133541 L-Tyrosine + 0.0968419 Undecaprenyl-diphospho-N-acetylmuramoyl-(N-acetylglucosamine)-L-ala-D-glu-meso-2,6-diaminopimeloyl-D-ala-D-ala + 0.139553 UTP + 0.409798 L-Valine + 0.000330231 Zinc => 52.2462 ADP + 52.2462 H+ + 52.242 Phosphate + 0.749462 Diphosphate